PC: predicted functional interactions
Reactome functional interaction network. Organism: Homo sapiens.

- PC has a predicted functional interaction (classifier score) with CAD (0.91), GOT1 (0.88), MDH2 (0.93), ME1 (0.91), PCCA (0.94), PINK1 (0.89), WWP2 (0.89).